Protein translocation > chloroplast > outer envelope TOC translocation system > receptor GTPase (Toc33/Toc34)
Setaria viridis, MapMan bin assignment (PLAZA 5.0)

Identifier: 23.1.2.3
Parent bin: Protein translocation > chloroplast > outer envelope TOC translocation system

Genes assigned to this bin (1):
- LOC117838214 (translocase of chloroplast 34, chloroplastic)
